# Aminobenzoate degradation - Methanosarcina flavescens
KEGG pathway mfz00627
Organism: Methanosarcina flavescens (Prokaryotes > Archaea > Methanobacteriota > Methanosarcina)
The steps and any description are KEGG's general ones. This genome's genes are matched to them by orthology.
Class: Metabolism > Xenobiotics biodegradation and metabolism

## Reactions
  Benzoyl phosphate => Benzoate. Benzoyl phosphate + H2O <=> Benzoate + Orthophosphate (R01421, EC 3.6.1.7). Catalysed by acylphosphatase: AOB57_000090.
  Phenol => 4-Hydroxybenzoate. 4-Hydroxybenzoate <=> Phenol + CO2 (R01238, EC 4.1.1.61). Catalysed by flavin prenyltransferase: AOB57_005960.
